Organism: Actinoplanes awajinensis subsp. mycoplanecinus. Proteins placed by automatic annotation (unreviewed entries).

Sub-pathway: L-glutamate 5-semialdehyde from L-glutamate
Step 1 of 2: glutamate 5-kinase (EC 2.7.2.11). Genes: proB (ADL15_24945, A0A124G9U7)
  L-glutamate + ATP = L-glutamyl 5-phosphate + ADP [RHEA:14877]
Step 2 of 2: glutamate-5-semialdehyde dehydrogenase (EC 1.2.1.41). Genes: proA (ADL15_24940, A0A124G9U0)
  L-glutamate 5-semialdehyde + phosphate + NADP(+) = L-glutamyl 5-phosphate + NADPH + H(+) [RHEA:19541]

Sub-pathway: L-proline from L-glutamate 5-semialdehyde
Step 1 of 1: pyrroline-5-carboxylate reductase (EC 1.5.1.2). Genes: proC (ADL15_42530, A0A101JE37)
  L-proline + NAD(+) = (S)-1-pyrroline-5-carboxylate + NADH + 2 H(+) [RHEA:14105]
  L-proline + NADP(+) = (S)-1-pyrroline-5-carboxylate + NADPH + 2 H(+) [RHEA:14109]

Not placed at a step:
Other members. Genes: rocD (ADL15_27460, A0A117MQ19)

Pathway: L-proline biosynthesis (amino-acid biosynthesis) in Actinoplanes awajinensis subsp. mycoplanecinus.
